(R)-mevalonate degradation in Streptococcus thermophilus LMG 18311

Class: Metabolic intermediate metabolism. Proteins placed by automatic annotation (unreviewed entries).

Sub-pathway: (S)-3-hydroxy-3-methylglutaryl-CoA from (R)-mevalonate
Step 1 of 1: hydroxymethylglutaryl-CoA reductase (EC 1.1.1.88). Genes: mvaA (stu0576, Q5M5B5)
  (R)-mevalonate + 2 NAD(+) + CoA = (3S)-3-hydroxy-3-methylglutaryl-CoA + 2 NADH + 2 H(+) [RHEA:14833]
